Tricarboxylic acid cycle in Varunaivibrio sulfuroxidans

Class: Carbohydrate metabolism. Proteins placed by automatic annotation (unreviewed entries).

Sub-pathway: isocitrate from oxaloacetate
Step 1 of 2: citrate synthase (unknown stereospecificity) (EC 2.3.3.16); citrate (Si)-synthase (EC 2.3.3.1). Genes: EDD55_102218 (A0A4R3JG46)
  oxaloacetate + acetyl-CoA + H2O = citrate + CoA + H(+) [RHEA:16845]
Step 2 of 2: aconitate hydratase (EC 4.2.1.3); 2-methylisocitrate dehydratase (EC 4.2.1.99). Genes: EDD55_103275 (A0A4R3JCZ5)
  citrate = D-threo-isocitrate [RHEA:10336]
  (2S,3R)-3-hydroxybutane-1,2,3-tricarboxylate = 2-methyl-cis-aconitate + H2O [RHEA:17941]

Sub-pathway: succinate from succinyl-CoA (ligase route)
Step 1 of 1: succinate--CoA ligase (ADP-forming) (EC 6.2.1.5); succinate--CoA ligase (GDP-forming) (EC 6.2.1.4). Genes: sucD (EDD55_103224, A0A4V2UNX2)
  succinate + ATP + CoA = succinyl-CoA + ADP + phosphate [RHEA:17661]
  GTP + succinate + CoA = succinyl-CoA + GDP + phosphate [RHEA:22120]
Step 1 of 1: succinate--CoA ligase (ADP-forming) (EC 6.2.1.5); succinate--CoA ligase (GDP-forming) (EC 6.2.1.4); malate--CoA ligase (EC 6.2.1.9). Genes: sucC (EDD55_103225, A0A4R3JCV5)
  succinate + ATP + CoA = succinyl-CoA + ADP + phosphate [RHEA:17661]
  GTP + succinate + CoA = succinyl-CoA + GDP + phosphate [RHEA:22120]
  (S)-malate + ATP + CoA = (S)-malyl-CoA + ADP + phosphate [RHEA:26193]

Sub-pathway: fumarate from succinate (eukaryal route)
Step 1 of 1: succinate dehydrogenase (EC 1.3.5.1). Genes: EDD55_103228 (A0A4R3JDV3), EDD55_103229 (A0A4R3JER1)
  a quinone + succinate = fumarate + a quinol [RHEA:40523]

Not placed at a step:
Other members. Genes: EDD55_103230 (A0A4R3JD48)
